L-arginine biosynthesis in Deinococcus irradiatisoli

Class: Amino-acid biosynthesis. Proteins placed by automatic annotation (unreviewed entries).

Sub-pathway: N(2)-acetyl-L-ornithine from L-glutamate
Step 1 of 4: amino-acid N-acetyltransferase (EC 2.3.1.1); glutamate N-acetyltransferase (EC 2.3.1.35). Genes: argJ (DKM44_14605, A0A2Z3JKB3)
  L-glutamate + acetyl-CoA = N-acetyl-L-glutamate + CoA + H(+) [RHEA:24292]
  N(2)-acetyl-L-ornithine + L-glutamate = N-acetyl-L-glutamate + L-ornithine [RHEA:15349]
Step 2 of 4: acetylglutamate kinase (EC 2.7.2.8). Genes: argB (DKM44_00050, A0A2Z3J9R8)
  N-acetyl-L-glutamate + ATP = N-acetyl-L-glutamyl 5-phosphate + ADP [RHEA:14629]
Step 3 of 4: N-acetyl-gamma-glutamyl-phosphate reductase (EC 1.2.1.38). Genes: argC (DKM44_09155, A0A2Z3JEI3)
  N-acetyl-L-glutamate 5-semialdehyde + phosphate + NADP(+) = N-acetyl-L-glutamyl 5-phosphate + NADPH + H(+) [RHEA:21588]

Sub-pathway: carbamoyl phosphate from bicarbonate
Step 1 of 1: carbamoyl-phosphate synthase (glutamine-hydrolyzing) (EC 6.3.5.5). Genes: carA (DKM44_06835, A0A2Z3JMS8)
  hydrogencarbonate + L-glutamine + 2 ATP + H2O = carbamoyl phosphate + L-glutamate + 2 ADP + phosphate + 2 H(+) [RHEA:18633]
  L-glutamine + H2O = L-glutamate + NH4(+) [RHEA:15889]
Step 1 of 1: carbamoyl-phosphate synthase (glutamine-hydrolyzing) (EC 6.3.5.5); carbamoyl-phosphate synthase (ammonia) (EC 6.3.4.16). Genes: carB (DKM44_05510, A0A2Z3JC72)
  hydrogencarbonate + L-glutamine + 2 ATP + H2O = carbamoyl phosphate + L-glutamate + 2 ADP + phosphate + 2 H(+) [RHEA:18633]
  hydrogencarbonate + NH4(+) + 2 ATP = carbamoyl phosphate + 2 ADP + phosphate + 2 H(+) [RHEA:18029]

Sub-pathway: L-arginine from L-ornithine and carbamoyl phosphate
Step 2 of 3: argininosuccinate synthase (EC 6.3.4.5). Genes: argG (DKM44_07580, A0A2Z3JQ29)
  L-citrulline + L-aspartate + ATP = 2-(N(omega)-L-arginino)succinate + AMP + diphosphate + H(+) [RHEA:10932]
Step 3 of 3: argininosuccinate lyase (EC 4.3.2.1). Genes: argH (DKM44_07595, A0A2Z3JGI5)
  2-(N(omega)-L-arginino)succinate = fumarate + L-arginine [RHEA:24020]

Not placed at a step:
Other members. Genes: argR (DKM44_02830, A0A2Z3JB05)
